Organism: Actinidia chinensis
Source: MapMan bin assignment (PLAZA 5.0)

Carbamoyl phosphate synthetase heterodimer (4):
Actinidia09819, Actinidia24075, Actinidia06664, Actinidia03749

Aspartate transcarbamoylase (2):
Actinidia05072, Actinidia32273

Dihydroorotase (1):
Actinidia11084

Dihydroorotate dehydrogenase (1):
Actinidia04336

UMP synthase (1):
Actinidia21523

CTP synthetase (3):
Actinidia27605, Actinidia27606, Actinidia33637

MapMan bin: Nucleotide metabolism > pyrimidines > de novo biosynthesis
Identifier: 6.2.1
Parent bin: Nucleotide metabolism > pyrimidines
Child terms with annotated genes: Nucleotide metabolism > pyrimidines > de novo biosynthesis > carbamoyl phosphate synthetase heterodimer (4); Nucleotide metabolism > pyrimidines > de novo biosynthesis > aspartate transcarbamoylase (2); Nucleotide metabolism > pyrimidines > de novo biosynthesis > dihydroorotase (1); Nucleotide metabolism > pyrimidines > de novo biosynthesis > dihydroorotate dehydrogenase (1); Nucleotide metabolism > pyrimidines > de novo biosynthesis > UMP synthase (1); Nucleotide metabolism > pyrimidines > de novo biosynthesis > CTP synthetase (3)
